NAD(+) biosynthesis in Aliikangiella coralliicola

Class: Cofactor biosynthesis. Proteins placed by automatic annotation (unreviewed entries).

Sub-pathway: iminoaspartate from L-aspartate (oxidase route)
Step 1 of 1: L-aspartate oxidase (EC 1.4.3.16). Genes: nadB (FLL46_21630, A0A545U6G1)
  L-aspartate + O2 = iminosuccinate + H2O2 [RHEA:25876]

Sub-pathway: nicotinate D-ribonucleotide from nicotinate
Step 1 of 1: nicotinate phosphoribosyltransferase (EC 6.3.4.21). Genes: pncB (FLL46_09225, A0A545UEW7)
  5-phospho-alpha-D-ribose 1-diphosphate + nicotinate + ATP + H2O = nicotinate beta-D-ribonucleotide + ADP + phosphate + diphosphate [RHEA:36163]

Sub-pathway: deamido-NAD(+) from nicotinate D-ribonucleotide
Step 1 of 1: nicotinate-nucleotide adenylyltransferase (EC 2.7.7.18). Genes: nadD (FLL46_19990, A0A545U7K6), FLL46_09235 (A0A545UET9)
  nicotinate beta-D-ribonucleotide + ATP + H(+) = deamido-NAD(+) + diphosphate [RHEA:22860]

Sub-pathway: NAD(+) from deamido-NAD(+) (L-Gln route)
Step 1 of 1: NAD(+) synthase (glutamine-hydrolyzing) (EC 6.3.5.1). Genes: nadE (FLL46_09220, A0A545UEU2)
  deamido-NAD(+) + L-glutamine + ATP + H2O = L-glutamate + AMP + diphosphate + NAD(+) + H(+) [RHEA:24384]

Sub-pathway: NAD(+) from deamido-NAD(+) (ammonia route)
Step 1 of 1: NAD(+) synthase (EC 6.3.1.5). Genes: nadE (FLL46_24800, A0A545U0K3), nadE (FLL46_05085, A0A545UHH1)
  deamido-NAD(+) + NH4(+) + ATP = AMP + diphosphate + NAD(+) + H(+) [RHEA:21188]

Sub-pathway: quinolinate from L-kynurenine
Step 1 of 3: kynurenine 3-monooxygenase (EC 1.14.13.9). Genes: kmo (FLL46_20745, A0A545U7Y5)
  L-kynurenine + NADPH + O2 + H(+) = 3-hydroxy-L-kynurenine + NADP(+) + H2O [RHEA:20545]
Step 2 of 3: kynureninase (EC 3.7.1.3). Genes: kynU (FLL46_20740, A0A545U7Y9)
  3-hydroxy-L-kynurenine + H2O = 3-hydroxyanthranilate + L-alanine + H(+) [RHEA:25143]
  L-kynurenine + H2O = anthranilate + L-alanine + H(+) [RHEA:16813]
Step 3 of 3: 3-hydroxyanthranilate 3,4-dioxygenase (EC 1.13.11.6). Genes: nbaC (FLL46_20725, A0A545U879)
  3-hydroxyanthranilate + O2 = (2Z,4Z)-2-amino-3-carboxymuconate 6-semialdehyde [RHEA:17953]

Not placed at a step:
Other members. Genes: nadC (FLL46_23675, A0A545U0N0), nadA (FLL46_12975, A0A545UD15)
